A KEGG organism pathway
Organism: Actomonas aquatica (Prokaryotes > Bacteria > Verrucomicrobiota > Actomonas)
Projected from a reference pathway through KEGG orthologs, so not all of it need apply to this organism.
Only part of this genome's gene assignments is listed here.

[Reaction sequence 1 (genes listed for only part of it)]
1. 3-Phospho-D-glycerate => 3-Phosphonooxypyruvate. 3-Phospho-D-glycerate + NAD+ <=> 3-Phosphonooxypyruvate + NADH + H+ (R01513, EC 1.1.1.95). Catalysed by D-3-phosphoglycerate dehydrogenase / 2-oxoglutarate reductase: serA (K1X11_005930), K1X11_021090.
2. 3-Phosphonooxypyruvate => O-Phospho-L-serine. Reaction R04173.
3. O-Phospho-L-serine => L-Serine. O-Phospho-L-serine + H2O <=> L-Serine + Orthophosphate (R00582, EC 3.1.3.3). Catalysed by phosphoserine phosphatase: K1X11_000915.

[Reaction sequence 2 (genes listed for only part of it)]
1. D-Ribulose 5-phosphate + Formaldehyde => D-arabino-Hex-3-ulose 6-phosphate. Reaction R05338.
2. D-arabino-Hex-3-ulose 6-phosphate => D-Fructose 6-phosphate. Reaction R05339.
3. D-Fructose 6-phosphate => D-Fructose 1,6-bisphosphate. ATP + D-Fructose 6-phosphate <=> ADP + D-Fructose 1,6-bisphosphate (R00756, EC 2.7.1.11). Catalysed by ATP-dependent phosphofructokinase / diphosphate-dependent phosphofructokinase: K1X11_003185, K1X11_016690.
4. D-Fructose 1,6-bisphosphate <=> D-Glyceraldehyde 3-phosphate. D-Fructose 1,6-bisphosphate <=> Glycerone phosphate + D-Glyceraldehyde 3-phosphate (R01068, EC 4.1.2.13). Catalysed by fructose-bisphosphate aldolase, class II: K1X11_001180.

[Further reactions]
Glycine => L-Serine. 5,10-Methylenetetrahydrofolate + Glycine + H2O <=> Tetrahydrofolate + L-Serine (R00945, EC 2.1.2.1). Catalysed by glycine hydroxymethyltransferase: glyA (K1X11_004005).
2-Phospho-D-glycerate <=> Phosphoenolpyruvate. 2-Phospho-D-glycerate <=> Phosphoenolpyruvate + H2O (R00658, EC 4.2.1.11). Catalysed by enolase 1/2/3: eno (K1X11_004500).
Phosphoenolpyruvate => Oxaloacetate. Orthophosphate + Oxaloacetate <=> H2O + Phosphoenolpyruvate + CO2 (R00345, EC 4.1.1.31). Catalysed by phosphoenolpyruvate carboxylase: K1X11_018845.
Oxaloacetate => (S)-Malate. (S)-Malate + NAD+ <=> Oxaloacetate + NADH + H+ (R00342, EC 1.1.1.37). Catalysed by malate dehydrogenase: K1X11_016900.
Acetate <=> Acetyl phosphate. ATP + Acetate <=> ADP + Acetyl phosphate (R00315, EC 2.7.2.1). Catalysed by acetate kinase: K1X11_022780.
Acetyl phosphate <=> Acetyl-CoA. Acetyl-CoA + Orthophosphate <=> CoA + Acetyl phosphate (R00230, EC 2.3.1.8). Catalysed by phosphate acetyltransferase: K1X11_000280.
Acetate <=> Acetyl-CoA. ATP + Acetate + CoA <=> AMP + Diphosphate + Acetyl-CoA (R00235, EC 6.2.1.1). Catalysed by acetyl-CoA synthetase: acs (K1X11_001795).
(2R)-3-Sulfolactate => 3-Sulfopyruvate. (2R)-3-Sulfolactate + NAD+ <=> 3-Sulfopyruvate + NADH + H+ (R07136, EC 1.1.1.37). Catalysed by malate dehydrogenase: K1X11_016900.
L-Serine => 5,10-Methylenetetrahydromethanopterin. L-Serine + 5,6,7,8-Tetrahydromethanopterin <=> 5,10-Methylenetetrahydromethanopterin + Glycine + H2O (R09099, EC 2.1.2.1). Catalysed by glycine hydroxymethyltransferase: glyA.
2-Phospho-D-glycerate <=> 3-Phospho-D-glycerate (R01518, EC 5.4.2.12). Catalysed by 2,3-bisphosphoglycerate-independent phosphoglycerate mutase: gpmI (K1X11_022065).
S-(Hydroxymethyl)glutathione => S-Formylglutathione. S-(Hydroxymethyl)glutathione + NAD+ <=> S-Formylglutathione + NADH + H+ (R06983, EC 1.1.1.284). Catalysed by S-(hydroxymethyl)glutathione dehydrogenase / alcohol dehydrogenase: K1X11_007845.

Name of this pathway: Methane metabolism - Actomonas aquatica
KEGG pathway aaqw00680
Class: Metabolism > Energy metabolism
